UDP-alpha-D-glucuronate biosynthesis in Mycolicibacterium cosmeticum

Class: Nucleotide-sugar biosynthesis. Proteins placed by automatic annotation (unreviewed entries).

Sub-pathway: UDP-alpha-D-glucuronate from UDP-alpha-D-glucose
Step 1 of 1: UDP-glucose 6-dehydrogenase (EC 1.1.1.22). Genes: BN977_03422 (W9ASZ5), BN977_04893 (W9AX31), BN977_06236 (W9AZX8)
  UDP-alpha-D-glucose + 2 NAD(+) + H2O = UDP-alpha-D-glucuronate + 2 NADH + 3 H(+) [RHEA:23596]
